LPS lipid A biosynthesis in Actinobacillus indolicus

Class: Bacterial outer membrane biogenesis. Proteins placed by automatic annotation (unreviewed entries).

Member: UDP-N-acetylglucosamine diphosphorylase (EC 2.7.7.23); glucosamine-1-phosphate N-acetyltransferase (EC 2.3.1.157). Genes: glmU (EXH44_10230, A0A4V1AY93)
  N-acetyl-alpha-D-glucosamine 1-phosphate + UTP + H(+) = UDP-N-acetyl-alpha-D-glucosamine + diphosphate [RHEA:13509]
  alpha-D-glucosamine 1-phosphate + acetyl-CoA = N-acetyl-alpha-D-glucosamine 1-phosphate + CoA + H(+) [RHEA:13725]
Member: UDP-3-O-(3-hydroxymyristoyl)glucosamine N-acyltransferase (EC 2.3.1.191). Genes: lpxD (EXH44_02025, A0A4P7CGF9)
  a UDP-3-O-[(3R)-3-hydroxyacyl]-alpha-D-glucosamine + a (3R)-hydroxyacyl-[ACP] = a UDP-2-N,3-O-bis[(3R)-3-hydroxyacyl]-alpha-D-glucosamine + holo-[ACP] + H(+) [RHEA:53836]
Member: lipid-A-disaccharide synthase (EC 2.4.1.182). Genes: lpxB (EXH44_03905, A0A4P7CIS1)
  a lipid X + a UDP-2-N,3-O-bis[(3R)-3-hydroxyacyl]-alpha-D-glucosamine = a lipid A disaccharide + UDP + H(+) [RHEA:67828]
